Organism: Galerina marginata CBS 339.88. Proteins placed by automatic annotation (unreviewed entries).

Sub-pathway: xanthine from guanine
Step 1 of 1: guanine deaminase (EC 3.5.4.3). Genes: GALMADRAFT_100454 (A0A067SRQ7)
  guanine + H2O + H(+) = xanthine + NH4(+) [RHEA:14665]

Pathway: guanine degradation (purine metabolism) in Galerina marginata CBS 339.88.
